Fatty acid beta-oxidation in Halopolyspora algeriensis

Class: Lipid metabolism. Proteins placed by automatic annotation (unreviewed entries).

Member: 3-hydroxyacyl-CoA dehydrogenase (EC 1.1.1.35). Genes: DFQ14_105119 (A0A368VQU1), DFQ14_103261 (A0A368VTF5)
  a (3S)-3-hydroxyacyl-CoA + NAD(+) = a 3-oxoacyl-CoA + NADH + H(+) [RHEA:22432]
Other members. Genes: DFQ14_10986 (A0A368VKD1)
